Organism: Manihot esculenta
Source: MapMan bin assignment (MapMan store resource 540)

Genes assigned to this bin (2):
- LOC110618231 (acetylornithine aminotransferase, mitochondrial)
- LOC110626353 (acetylornithine aminotransferase, mitochondrial)

MapMan bin: Amino acid metabolism > glutamate group amino acid biosynthesis > glutamate-derived amino acids > ornithine > N2-acetylornithine aminotransferase
Identifier: 4.1.1.1.4
Parent bin: Amino acid metabolism > glutamate group amino acid biosynthesis > glutamate-derived amino acids > ornithine
